pyrimidine nucleobases salvage I

Organism: Zea mays CML247
Source: MaizeGDB_E2P2_CML247 E2P2 pathway table (computationally predicted pathway/genome database)

Reaction steps:
1. 5-phospho-α-D-ribose 1-diphosphate + uracil => diphosphate + UMP (EC 2.4.2.9; URACIL-PRIBOSYLTRANS-RXN)
   enzyme: uracil phosphoribosyltransferase, encoded by Zm00023ab037810, Zm00023ab105560, Zm00023ab172610, Zm00023ab216100, Zm00023ab235590, Zm00023ab298440, Zm00023ab338510, Zm00023ab424000

Genes (8): Zm00023ab037810, Zm00023ab105560, Zm00023ab172610, Zm00023ab216100, Zm00023ab235590, Zm00023ab298440, Zm00023ab338510, Zm00023ab424000

Identifier: PWY-7183
Synonyms: uracil salvage
Pathway class: Pyrimidine Nucleotide Salvage
Linked pathways: UMP -> UTP and CTP de novo biosynthesis
Evidence in the reference record: experimental

Summary (from the reference record of this pathway):
General Background The essential ribonucleoside triphosphates (UTP and CTP) can be synthesized either de novo (see superpathway of pyrimidine ribonucleotides de novo biosynthesis) or by utilizing free pyrimidine bases (uracil and cytosine) or their nucleosides (uridine and cytidine) by importing them from the environment. Both free bases and nucleosides can be imported into the cell by specialized transporters [PMID 8982282, 22616996, 22857534]. On the other hand, nucleotides (which are phosphorylated) can not be imported due to their negative charge, and thus can not be salvaged from the environment. Salvage is very important for many types of organisms and cells. Studies with the plant Arabidopsis thaliana showed that uracil salvage is necessary for early development [PMID 19563437] and that uridine salvage plays a crucial role in photoassimilate allocation and partioning [PMID 21828290]. The inability to salvage uracil caused a light-dependent dramatic pale-green to albino phenotype, dwarfism and the inability to produce viable progeny in loss-of-function mutants [PMID 19563437]. In mammals it is generally accepted that only the liver and kidney maintain de novo pyrimidine and purine synthesis, and supply other tissues and organs, including the brain, with pyrimidine nucleosides (mainly uridine) and purine nucleosides and bases for nucleotide synthesis [PMID 11782482, 15772079, 16769123]. Any of the pyrimidine bases and pyrimidine nucleosides can in theory serve as a total source of pyrimidine for ribonucleoside triphosphates biosynthesis (and subsequently for deoxyribonucleoside triphosphates synthesis). It is well documented that yeast prefer to salvage nucleobases, while animals prefer the salvage of nucleosides. About This Pathway The key enzyme in the salvage of the pyrimidine nucleobase uracil is uracil phosphoribosyltransferase (UPRT) (EC 2.4.2.9), which transfers a phosphoribosyl group from 5-phospho-α-D-ribose 1-diphosphate (PRPP) to uracil, generating UMP in a single step. The enzyme is found in archaea, bacteria, lower eukaryotes and plants [PMID 16660311, 216696, 2189783, 8856065, 11773618, 14658380]. This pathway was shown to be the major route for uracil salvage in potato tubers [PMID 12244448]. Mammals lack the enzyme, and thereby are unable to perform the one-step salvage of uracil [PMID 15685165] and are limited to recycling pyrimidine nucleosides via uridine kinases (see pyrimidine ribonucleosides salvage I). Some archaea, bacteria and lower eukaryotes that possess the enzyme cytosine deaminase (EC 3.5.4.1) are also able to salvage exogenously supplied cytosine by converting it to uracil (see pyrimidine nucleobases salvage II).
